Reactions with no subsystem in Fulvivirga imtechensis AK7
Subsystem of EMBL GEMs Fulvivirga imtechensis AK7, a genome-scale metabolic model of Fulvivirga imtechensis AK7. It holds 19 reactions and 16 genes.

reaction | equation | compartment | EC | gene rule | PMID
Arsenate reductase (thioredoxin) | Arsenate + Reduced thioredoxin -> Arsenite + H2O + Oxidized thioredoxin | cytosol | 1.20.4.4 | WP_009577945.1 | -
CYSS2 | O-Acetyl-L-serine + Thiosulfate -> Acetate + S-Sulfo-L-cysteine | cytosol | 2.5.1.47 | WP_009581500.1 | -
SCYSSL | 2 Reduced glutathione + S-Sulfo-L-cysteine <-> L-Cysteine + Oxidized glutathione + H+ + Sulfite | cytosol | - | - | -
Biomass reaction | 0.000215957 10-Formyltetrahydrofolate + 0.497466 L-Alanine + 0.000215957 S-Adenosyl-L-methionine + 0.286451 L-Arginine + 0.233442 L-Asparagine + 0.233442 L-Aspartate + 52.4155 ATP + 0.00504062 Calcium + 0.00504062 Chloride + 0.000557809 CoA + 9.68419e-05 Co2+ + 0.129292 CTP + 0.000686609 Cu2+ + 0.0886878 L-Cysteine + 0.0253397 DATP + 0.0261638 DCTP + 0.0261638 DGTP + 0.0253397 DTTP + 0.000215957 FAD + 0.00650293 Fe2+ + 0.00756142 Fe3+ + 0.254849 L-Glutamine + 0.254849 L-Glutamate + 0.59329 Glycine + 0.208303 GTP + 47.0666 H2O + 0.0917461 L-Histidine + 0.281354 L-Isoleucine + 0.189029 Potassium + 0.436303 L-Leucine + 0.332324 L-Lysine + 0.148832 L-Methionine + 0.00840103 Magnesium + 0.000215957 5,10-Methylenetetrahydrofolate + 0.000669178 Mn2+ + 9.68419e-05 Menaquinol 8 + 0.00177318 NAD+ + 0.000432883 NADP+ + 0.179414 L-Phenylalanine + 0.214074 L-Proline + 0.000215957 Pyridoxal 5'-phosphate + 0.000215957 Riboflavin + 0.208977 L-Serine + 0.004201 Sulfate + 0.000215957 5,6,7,8-Tetrahydrofolate + 0.000215957 Thiamine diphosphate + 0.245675 L-Threonine + 0.0550478 L-Tryptophan + 0.133541 L-Tyrosine + 0.0968419 Undecaprenyl-diphospho-N-acetylmuramoyl-(N-acetylglucosamine)-L-ala-D-glu-meso-2,6-diaminopimeloyl-D-ala-D-ala + 0.139553 UTP + 0.409798 L-Valine + 0.000330231 Zinc -> 52.2462 ADP + 52.2462 H+ + 52.242 Phosphate + 0.749462 Diphosphate | cytosol | - | - | -
Cysteine transaminase irreversible | L-Glutamate + Mercaptopyruvate -> 2-Oxoglutarate + L-Cysteine | cytosol | 2.6.1.3 | - | -
3 hydroxyacyl CoA dehydratase  3 hydroxydodecanoyl CoA | (S)-3-Hydroxydodecanoyl-CoA <-> H2O + Trans Dodec 2 enoyl CoA | cytosol | - | WP_009581912.1 | -
NAD(P)H-flavin oxidoreductase | Reduced FMN + NADP+ -> FMN + H+ + NADPH | cytosol | 1.5.1.39 | WP_009578933.1 | -
3 hydroxyacyl CoA dehydrogenase  acetoacetyl CoA | Acetoacetyl-CoA + H+ + NADH <-> NAD+ + S 3 Hydroxybutyryl CoA | cytosol | - | WP_009581840.1 or WP_009582883.1 | -
3 hydroxyacyl CoA dehydratase  3 hydroxybutanoyl CoA | S 3 Hydroxybutyryl CoA <-> Crotonoyl-CoA + H2O | cytosol | - | WP_009581912.1 | -
IMP cyclohydrolase | 5-Formamido-1-(5-phospho-D-ribosyl)imidazole-4-carboxamide -> H2O + IMP | cytosol | 3.5.4.10 | WP_009578697.1 | -
3-ketoacyl-CoA thiolase | 3-Oxohexanoyl-CoA + CoA -> Acetyl-CoA + Butanoyl-CoA | cytosol | 2.3.1.9 | WP_009578768.1 | -
Hydroxymethylglutaryl CoA synthase (ir) | Acetoacetyl-CoA + Acetyl-CoA + H2O -> CoA + H+ + Hydroxymethylglutaryl CoA | cytosol | 2.3.3.10 | WP_009579373.1 | -
Nicotinate phosphoribosyltransferase | Nicotinate D-ribonucleotide + Diphosphate <-> H+ + Nicotinate + 5-Phospho-alpha-D-ribose 1-diphosphate | cytosol | - | WP_009583246.1 | -
Phosphoglycerate kinase | 3-Phospho-D-glyceroyl phosphate + ADP <-> 3-Phospho-D-glycerate + ATP | cytosol | - | WP_009579039.1 | -
Phosphoglycerate mutase | 3-Phospho-D-glycerate <-> D-Glycerate 2-phosphate | cytosol | 5.4.2.12 | WP_040497123.1 | -
Succinyldiaminopimelate transaminase | L-Glutamate + N-Succinyl-2-L-amino-6-oxoheptanedioate -> 2-Oxoglutarate + N-Succinyl-LL-2,6-diaminoheptanedioate | cytosol | 2.6.1.17 | WP_009583494.1 | -
Cystathionine g lyase | H2O + L Cystathionine -> 2-Oxobutanoate + L-Cysteine + Ammonium | cytosol | - | WP_009577752.1 | -
Cystathionine b lyase | H2O + L Cystathionine -> L-Homocysteine + Ammonium + Pyruvate | cytosol | - | WP_009582609.1 | -
Cystathionine b synthase | L-Homocysteine + L-Serine -> H2O + L Cystathionine | cytosol | - | WP_009579133.1 | -